Pathway: Peptidoglycan biosynthesis - Pandoraea oxalativorans
KEGG pathway pox00550
Organism: Pandoraea oxalativorans (Prokaryotes > Bacteria > Betaproteobacteria > Pandoraea)
Projected from a reference pathway through KEGG orthologs, so not all of it need apply to this organism.
Class: Metabolism > Glycan biosynthesis and metabolism

Reactions
- UDP-N-acetyl-alpha-D-glucosamine => UDP-N-acetyl-3-(1-carboxyvinyl)-D-glucosamine. Phosphoenolpyruvate + UDP-N-acetyl-alpha-D-glucosamine <=> UDP-N-acetyl-3-(1-carboxyvinyl)-D-glucosamine + Orthophosphate (R00660, EC 2.5.1.7). Catalysed by UDP-N-acetylglucosamine 1-carboxyvinyltransferase: MB84_02535, MB84_00400.
- UDP-N-acetyl-3-(1-carboxyvinyl)-D-glucosamine => UDP-N-acetylmuramate. UDP-N-acetylmuramate + NAD+ <=> UDP-N-acetyl-3-(1-carboxyvinyl)-D-glucosamine + NADH + H+ (R03191, EC 1.3.1.98). Catalysed by UDP-N-acetylmuramate dehydrogenase: MB84_24245.
- UDP-N-acetylmuramate => UDP-N-acetylmuramoyl-L-alanine. ATP + UDP-N-acetylmuramate + L-Alanine <=> ADP + Orthophosphate + UDP-N-acetylmuramoyl-L-alanine (R03193, EC 6.3.2.8). Catalysed by UDP-N-acetylmuramate--alanine ligase: MB84_01595.
- UDP-N-acetylmuramoyl-L-alanine => UDP-N-acetylmuramoyl-L-alanyl-D-glutamate. ATP + UDP-N-acetylmuramoyl-L-alanine + D-Glutamate <=> ADP + Orthophosphate + UDP-N-acetylmuramoyl-L-alanyl-D-glutamate (R02783, EC 6.3.2.9). Catalysed by UDP-N-acetylmuramoylalanine--D-glutamate ligase: MB84_01610.
- UDP-N-acetylmuramoyl-L-alanyl-gamma-D-glutamyl-L-lysine + D-Alanyl-D-alanine => UDPMurNAc(oyl-L-Ala-D-gamma-Glu-L-Lys-D-Ala-D-Ala). ATP + UDP-N-acetylmuramoyl-L-alanyl-gamma-D-glutamyl-L-lysine + D-Alanyl-D-alanine <=> ADP + Orthophosphate + UDPMurNAc(oyl-L-Ala-D-gamma-Glu-L-Lys-D-Ala-D-Ala) (R04573, EC 6.3.2.10). Catalysed by UDP-N-acetylmuramoyl-tripeptide--D-alanyl-D-alanine ligase: MB84_01620.
- UDPMurNAc(oyl-L-Ala-D-gamma-Glu-L-Lys-D-Ala-D-Ala) + di-trans,poly-cis-Undecaprenyl phosphate => MurAc(oyl-L-Ala-D-gamma-Glu-L-Lys-D-Ala-D-Ala)-diphospho-undecaprenol. UDPMurNAc(oyl-L-Ala-D-gamma-Glu-L-Lys-D-Ala-D-Ala) + di-trans,poly-cis-Undecaprenyl phosphate <=> UMP + MurAc(oyl-L-Ala-D-gamma-Glu-L-Lys-D-Ala-D-Ala)-diphospho-undecaprenol (R05629, EC 2.7.8.13). Catalysed by phospho-N-acetylmuramoyl-pentapeptide-transferase: MB84_01615.
- MurAc(oyl-L-Ala-D-gamma-Glu-L-Lys-D-Ala-D-Ala)-diphospho-undecaprenol => Undecaprenyl-diphospho-N-acetylmuramoyl-(N-acetylglucosamine)-L-alanyl-gamma-D-glutamyl-L-lysyl-D-alanyl-D-alanine. MurAc(oyl-L-Ala-D-gamma-Glu-L-Lys-D-Ala-D-Ala)-diphospho-undecaprenol + UDP-N-acetyl-alpha-D-glucosamine <=> Undecaprenyl-diphospho-N-acetylmuramoyl-(N-acetylglucosamine)-L-alanyl-gamma-D-glutamyl-L-lysyl-D-alanyl-D-alanine + UDP (R05662, EC 2.4.1.227). Catalysed by UDP-N-acetylglucosamine--N-acetylmuramyl-(pentapeptide) pyrophosphoryl-undecaprenol N-acetylglucosamine transferase: MB84_01600.
- UDP-N-acetylmuramoyl-L-alanyl-D-glutamate => UDP-N-acetylmuramoyl-L-alanyl-gamma-D-glutamyl-meso-2,6-diaminopimelate. ATP + UDP-N-acetylmuramoyl-L-alanyl-D-glutamate + meso-2,6-Diaminoheptanedioate <=> ADP + Orthophosphate + UDP-N-acetylmuramoyl-L-alanyl-gamma-D-glutamyl-meso-2,6-diaminopimelate (R02788, EC 6.3.2.13). Catalysed by UDP-N-acetylmuramoyl-L-alanyl-D-glutamate--2,6-diaminopimelate ligase: MB84_01625.
- UDP-N-acetylmuramoyl-L-alanyl-gamma-D-glutamyl-meso-2,6-diaminopimelate + D-Alanyl-D-alanine => UDP-N-acetylmuramoyl-L-alanyl-D-glutamyl-6-carboxy-L-lysyl-D-alanyl-D-alanine. ATP + UDP-N-acetylmuramoyl-L-alanyl-gamma-D-glutamyl-meso-2,6-diaminopimelate + D-Alanyl-D-alanine <=> ADP + Orthophosphate + UDP-N-acetylmuramoyl-L-alanyl-D-glutamyl-6-carboxy-L-lysyl-D-alanyl-D-alanine (R04617, EC 6.3.2.10). Catalysed by UDP-N-acetylmuramoyl-tripeptide--D-alanyl-D-alanine ligase: MB84_01620.
- UDP-N-acetylmuramoyl-L-alanyl-D-glutamyl-6-carboxy-L-lysyl-D-alanyl-D-alanine + di-trans,poly-cis-Undecaprenyl phosphate => Undecaprenyl-diphospho-N-acetylmuramoyl-L-alanyl-D-glutamyl-meso-2,6-diaminopimeloyl-D-alanyl-D-alanine. UDP-N-acetylmuramoyl-L-alanyl-D-glutamyl-6-carboxy-L-lysyl-D-alanyl-D-alanine + di-trans,poly-cis-Undecaprenyl phosphate <=> UMP + Undecaprenyl-diphospho-N-acetylmuramoyl-L-alanyl-D-glutamyl-meso-2,6-diaminopimeloyl-D-alanyl-D-alanine (R05630, EC 2.7.8.13). Catalysed by phospho-N-acetylmuramoyl-pentapeptide-transferase: MB84_01615.
- Undecaprenyl-diphospho-N-acetylmuramoyl-L-alanyl-D-glutamyl-meso-2,6-diaminopimeloyl-D-alanyl-D-alanine => Undecaprenyl-diphospho-N-acetylmuramoyl-(N-acetylglucosamine)-L-alanyl-D-glutamyl-meso-2,6-diaminopimeloyl-D-alanyl-D-alanine. Undecaprenyl-diphospho-N-acetylmuramoyl-L-alanyl-D-glutamyl-meso-2,6-diaminopimeloyl-D-alanyl-D-alanine + UDP-N-acetyl-alpha-D-glucosamine <=> Undecaprenyl-diphospho-N-acetylmuramoyl-(N-acetylglucosamine)-L-alanyl-D-glutamyl-meso-2,6-diaminopimeloyl-D-alanyl-D-alanine + UDP (R05032, EC 2.4.1.227). Catalysed by UDP-N-acetylglucosamine--N-acetylmuramyl-(pentapeptide) pyrophosphoryl-undecaprenol N-acetylglucosamine transferase: MB84_01600.
- UDP-N-acetyl-3-(1-carboxyvinyl)-D-glucosamine => UDP-N-acetylmuramate. UDP-N-acetylmuramate + NADP+ <=> UDP-N-acetyl-3-(1-carboxyvinyl)-D-glucosamine + NADPH + H+ (R03192, EC 1.3.1.98). Catalysed by UDP-N-acetylmuramate dehydrogenase: MB84_24245.
- D-Alanine <=> D-Alanyl-D-alanine. ATP + 2 D-Alanine <=> ADP + Orthophosphate + D-Alanyl-D-alanine (R01150, EC 6.3.2.4). Catalysed by D-alanine-D-alanine ligase: MB84_01590.
- trans,trans-Farnesyl diphosphate => di-trans,poly-cis-Undecaprenyl diphosphate. trans,trans-Farnesyl diphosphate + 8 Isopentenyl diphosphate <=> di-trans,poly-cis-Undecaprenyl diphosphate + 8 Diphosphate (R06447, EC 2.5.1.31). Catalysed by undecaprenyl diphosphate synthase: MB84_15445.
- di-trans,poly-cis-Undecaprenyl diphosphate => di-trans,poly-cis-Undecaprenyl phosphate. di-trans,poly-cis-Undecaprenyl diphosphate + H2O <=> di-trans,poly-cis-Undecaprenyl phosphate + Orthophosphate (R05627, EC 3.6.1.27). Catalysed by undecaprenyl-diphosphatase: MB84_04780, MB84_00710; undecaprenyl-diphosphatase: MB84_10260.

Other genes on the map
- MB84_01320: monofunctional biosynthetic peptidoglycan transglycosylase [K03814; EC 2.4.99.28]
- MB84_19010: penicillin-binding protein [K05366; EC 2.4.99.28, 3.4.16.4]
- MB84_02710: penicillin-binding protein [K05366; EC 2.4.99.28, 3.4.16.4]
- MB84_04500: penicillin-binding protein 1C [K05367; EC 2.4.99.28]
- MB84_22045: cell division protein [K03587; EC 3.4.16.4]
- MB84_01630: cell division protein [K03587; EC 3.4.16.4]
- MB84_06920: peptidase [K07258; EC 3.4.16.4]
- MB84_30430: hypothetical protein [K21469; EC 3.4.16.4]
- MB84_29695: hypothetical protein [K21469; EC 3.4.16.4]
